A KEGG organism pathway
Organism: Brassica napus (rape) (Eukaryotes > Plants > Eudicots > Mustard family)
Projected from a reference pathway through KEGG orthologs, so not all of it need apply to this organism.

Reaction sequence 1
1) Pyruvate => (S)-2-Acetolactate. (S)-2-Acetolactate + CO2 <=> 2 Pyruvate (R00226, EC 2.2.1.6). Catalysed by acetolactate synthase I/II/III large subunit: 106350897, 106353715, 106353716, 106366633, 106366634, 106408144; acetolactate synthase I/III small subunit: 106354460, 106355986, 106363577, 106448770, 106430039, 106447002, 106437715, 106451340, 106387990, 106380488.
2) (S)-2-Acetolactate <=> 3-Hydroxy-3-methyl-2-oxobutanoic acid (R05071, EC 1.1.1.86). Catalysed by ketol-acid reductoisomerase: 106353183, 106368280, 106368142, 106428249, 106396158, 106415217.
3) 3-Hydroxy-3-methyl-2-oxobutanoic acid <=> (R)-2,3-Dihydroxy-3-methylbutanoate. (R)-2,3-Dihydroxy-3-methylbutanoate + NADP+ <=> 3-Hydroxy-3-methyl-2-oxobutanoic acid + NADPH + H+ (R04440, EC 1.1.1.86). Catalysed by ketol-acid reductoisomerase: 106353183, 106368280, 106368142, 106428249, 106396158, 106415217.
- Alternative to steps 2-3: (S)-2-Acetolactate => (R)-2,3-Dihydroxy-3-methylbutanoate. (R)-2,3-Dihydroxy-3-methylbutanoate + NADP+ <=> (S)-2-Acetolactate + NADPH + H+ (R04439, EC 1.1.1.86). Catalysed by ketol-acid reductoisomerase: 106353183, 106368280, 106368142, 106428249, 106396158, 106415217.
4) (R)-2,3-Dihydroxy-3-methylbutanoate => 3-Methyl-2-oxobutanoic acid. (R)-2,3-Dihydroxy-3-methylbutanoate <=> 3-Methyl-2-oxobutanoic acid + H2O (R04441, EC 4.2.1.9). Catalysed by dihydroxy-acid dehydratase: 106452467, 106451505, 106450576, 106432460.
5) 3-Methyl-2-oxobutanoic acid => L-Valine. L-Valine + 2-Oxoglutarate <=> 3-Methyl-2-oxobutanoic acid + L-Glutamate (R01214, EC 2.6.1.42). Catalysed by branched-chain amino acid aminotransferase: 106347397, 106360576, 106346160, 106362399, 106362401, 106346218, 106346221, 106350617, 106350639, 106439120, 106410712, 106443896, 106453117, 106453118, 106380604, 106442104, 106385095, 106418519, 106407480, 106419827.
6) New starting compound: 2-Oxobutanoate => (S)-2-Aceto-2-hydroxybutanoate. Pyruvate + 2-Oxobutanoate <=> (S)-2-Aceto-2-hydroxybutanoate + CO2 (R08648, EC 2.2.1.6). Catalysed by acetolactate synthase I/II/III large subunit: 106350897, 106353715, 106353716, 106366633, 106366634, 106408144; acetolactate synthase I/III small subunit: 106354460, 106355986, 106363577, 106448770, 106430039, 106447002, 106437715, 106451340, 106387990, 106380488.
7) (S)-2-Aceto-2-hydroxybutanoate <=> (R)-3-Hydroxy-3-methyl-2-oxopentanoate (R05069, EC 1.1.1.86). Catalysed by ketol-acid reductoisomerase: 106353183, 106368280, 106368142, 106428249, 106396158, 106415217.
8) (R)-3-Hydroxy-3-methyl-2-oxopentanoate <=> (R)-2,3-Dihydroxy-3-methylpentanoate. (R)-2,3-Dihydroxy-3-methylpentanoate + NADP+ <=> (R)-3-Hydroxy-3-methyl-2-oxopentanoate + NADPH + H+ (R05068, EC 1.1.1.86). Catalysed by ketol-acid reductoisomerase: 106353183, 106368280, 106368142, 106428249, 106396158, 106415217.
9) (R)-2,3-Dihydroxy-3-methylpentanoate => (S)-3-Methyl-2-oxopentanoic acid. (R)-2,3-Dihydroxy-3-methylpentanoate <=> (S)-3-Methyl-2-oxopentanoic acid + H2O (R05070, EC 4.2.1.9). Catalysed by dihydroxy-acid dehydratase: 106452467, 106451505, 106450576, 106432460.
10) (S)-3-Methyl-2-oxopentanoic acid => L-Isoleucine. L-Isoleucine + 2-Oxoglutarate <=> (S)-3-Methyl-2-oxopentanoic acid + L-Glutamate (R02199, EC 2.6.1.42). Catalysed by branched-chain amino acid aminotransferase: 106347397, 106360576, 106346160, 106362399, 106362401, 106346218, 106346221, 106350617, 106350639, 106439120, 106410712, 106443896, 106453117, 106453118, 106380604, 106442104, 106385095, 106418519, 106407480, 106419827.

Reaction sequence 2
1) 3-Methyl-2-oxobutanoic acid + Acetyl-CoA => alpha-Isopropylmalate. alpha-Isopropylmalate + CoA <=> Acetyl-CoA + 3-Methyl-2-oxobutanoic acid + H2O (R01213, EC 2.3.3.13). Catalysed by 2-isopropylmalate synthase: 106346910, 106369058, 106436775, 106427153.
2) alpha-Isopropylmalate <=> (2R,3S)-3-Isopropylmalate. alpha-Isopropylmalate <=> 2-Isopropylmaleate + H2O (R03968, EC 4.2.1.33). Catalysed by 3-isopropylmalate/(R)-2-methylmalate dehydratase large subunit: 106433150, 106426997, 106381416, 106388413; 3-isopropylmalate/(R)-2-methylmalate dehydratase small subunit: 106434492, 106421017; 3-isopropylmalate/methylthioalkylmalate dehydratase small subunit: 106421092, 106434491, 106388301. Then: (2R,3S)-3-Isopropylmalate <=> 2-Isopropylmaleate + H2O (R04001, EC 4.2.1.33). Catalysed by 3-isopropylmalate/(R)-2-methylmalate dehydratase large subunit: 106433150, 106426997, 106381416, 106388413; 3-isopropylmalate/(R)-2-methylmalate dehydratase small subunit: 106434492, 106421017; 3-isopropylmalate/methylthioalkylmalate dehydratase small subunit: 106421092, 106434491, 106388301.
3) (2R,3S)-3-Isopropylmalate => 4-Methyl-2-oxopentanoate. (2R,3S)-3-Isopropylmalate + NAD+ <=> (2S)-2-Isopropyl-3-oxosuccinate + NADH + H+ (R04426, EC 1.1.1.85). Catalysed by 3-isopropylmalate dehydrogenase: 111203943, 106398379, 106354840, 106398388, 106398399, 106430755, 111197702, 111203603; 3-isopropylmalate/methylthioalkylmalate dehydrogenase: 106367226, 106379685, 106429911. Then: 4-Methyl-2-oxopentanoate + CO2 <=> (2S)-2-Isopropyl-3-oxosuccinate (R01652). Non-enzymatic.

Reaction sequence 3 (genes listed for only part of it)
1) Pyruvate => (R)-2-Methylmalate. Reaction R07399. No gene is listed for this step.
2) (R)-2-Methylmalate => 2-Methylmaleate. (R)-2-Methylmalate <=> 2-Methylmaleate + H2O (R03896, EC 4.2.1.35). Catalysed by 3-isopropylmalate/(R)-2-methylmalate dehydratase large subunit: 106433150, 106426997, 106381416, 106388413; 3-isopropylmalate/(R)-2-methylmalate dehydratase small subunit: 106434492, 106421017.
3) 2-Methylmaleate => D-erythro-3-Methylmalate. 2-Methylmaleate + H2O <=> D-erythro-3-Methylmalate (R03898, EC 4.2.1.35). Catalysed by 3-isopropylmalate/(R)-2-methylmalate dehydratase large subunit: 106433150, 106426997, 106381416, 106388413; 3-isopropylmalate/(R)-2-methylmalate dehydratase small subunit: 106434492, 106421017.
4) D-erythro-3-Methylmalate => 2-Oxobutanoate. 2-Oxobutanoate + CO2 + NADH + H+ <=> D-erythro-3-Methylmalate + NAD+ (R00994, EC 1.1.1.85). Catalysed by 3-isopropylmalate dehydrogenase: 111203943, 106398379, 106354840, 106398388, 106398399, 106430755, 111197702, 111203603.

Further reactions
- L-Threonine => 2-Oxobutanoate. L-Threonine <=> 2-Oxobutanoate + Ammonia (R00996, EC 4.3.1.19). Catalysed by threonine dehydratase: 106349704, 106346190, 106439173, 106427957, 106388975, 106410269.
- L-Leucine <=> 4-Methyl-2-oxopentanoate. L-Leucine + 2-Oxoglutarate <=> 4-Methyl-2-oxopentanoate + L-Glutamate (R01090, EC 2.6.1.42). Catalysed by branched-chain amino acid aminotransferase: 106347397, 106360576, 106346160, 106362399, 106362401, 106346218, 106346221, 106350617, 106350639, 106439120, 106410712, 106443896, 106453117, 106453118, 106380604, 106442104, 106385095, 106418519, 106407480, 106419827.

Compounds on the reference map, across all species
Pyruvate; Acetyl-CoA; 2-Oxobutanoate; L-Leucine; 3-Methyl-2-oxobutanoic acid; L-Valine; L-Threonine; 4-Methyl-2-oxopentanoate; L-Isoleucine; (S)-3-Methyl-2-oxopentanoic acid; 2-Methylmaleate; alpha-Isopropylmalate; (R)-2-Methylmalate; 2-Isopropylmaleate; 3-Hydroxy-3-methyl-2-oxobutanoic acid; (2S)-2-Isopropyl-3-oxosuccinate; (R)-2,3-Dihydroxy-3-methylbutanoate; (2R,3S)-3-Isopropylmalate; (S)-2-Aceto-2-hydroxybutanoate; (R)-2,3-Dihydroxy-3-methylpentanoate; (S)-2-Acetolactate; D-erythro-3-Methylmalate; (R)-3-Hydroxy-3-methyl-2-oxopentanoate

Name of this pathway: Valine, leucine and isoleucine biosynthesis - Brassica napus (rape)
KEGG pathway bna00290
Class: Metabolism > Amino acid metabolism

Modules complete in this genome
- Valine/isoleucine biosynthesis, pyruvate => valine / 2-oxobutanoate => isoleucine (M00019)
- Isoleucine biosynthesis, threonine => 2-oxobutanoate => isoleucine (M00570)
- Leucine biosynthesis, 2-oxoisovalerate => 2-oxoisocaproate (M00432)

Related pathways
- Glycine, serine and threonine metabolism; Valine, leucine and isoleucine degradation; Pyruvate metabolism
